Campylobacter lari subsp. concheus RM19245
==========================================

Carbohydrate-active enzymes of this genome, by CAZy family (locus or protein name [GenBank protein]).
Taxonomy ID: 488545
Lineage: cellular organisms; Bacteria; Pseudomonadati; Campylobacterota; Epsilonproteobacteria; Campylobacterales; Campylobacteraceae; Campylobacter; Campylobacter lari
Glycoside Hydrolases (GH) in 4 proteins; GlycosylTransferases (GT) in 23 proteins; Carbohydrate Esterases (CE) in 1 proteins; Carbohydrate-Binding Modules (CBM) in 1 proteins

GH23
  CLC19245_00725 (SlT) [XMD54514.1]
  CLC19245_00012 [XMD53847.1]
GH23+CBM50
  CLC19245_00657 (MltD) [XMD54446.1]
GH73
  CLC19245_00055 [XMD53887.1]
GT2
  CLC19245_01238 [XMD55012.1]
  CLC19245_01241 [XMD55015.1]
  CLC19245_01239 [XMD55013.1]
  CLC19245_01232 (WaaV) [XMD55007.1]
GT2+GT2
  CLC19245_01242 [XMD55016.1]
GT4
  CLC19245_01249 (PglJ) [XMD55023.1]
  CLC19245_01251 (PglA) [XMD55025.1]
  CLC19245_00298 [XMD54123.1]
  CLC19245_01248 (PglH) [XMD55022.1]
GT9
  CLC19245_01231 (WaaF) [XMD55006.1]
  CLC19245_01244 (WaaC) [XMD55018.1]
GT19
  CLC19245_01370 (LpxB) [XMD55140.1]
GT28
  CLC19245_00756 (MurG) [XMD54543.1]
GT30
  CLC19245_00998 (KdtA) [XMD54778.1]
GT32
  CLC19245_01240 [XMD55014.1]
GT42
  CLC19245_01237 (CstI) [XMD55011.1]
GT51
  CLC19245_01073 (PbpA) [XMD54853.1]
  CLC19245_01489 (PbpB) [XMD55246.1]
GT66
  CLC19245_01250 (PglB) [XMD55024.1]
GT107+GT107
  CLC19245_00312 (KpsC) [XMD54137.1]
GT119
  CLC19245_00611 (RodA) [XMD54401.1]
  CLC19245_00591 (FtsW) [XMD54385.1]
GTnc
  CLC19245_01320 (PseG) [XMD55090.1]
CE11
  CLC19245_00215 (LpxC) [XMD54041.1]